One subsystem of EMBL GEMs Deinococcus frigens DSM 12807, a genome-scale metabolic model of Deinococcus frigens DSM 12807: 7 reactions and 5 genes.
The model file names no subsystems; reactions are grouped by the subsystem or pathway that their identifiers have in BiGG, VMH, KEGG or MetaCyc, so a group may be only a fragment of its pathway.

1. Aldehyde dehydrogenase  propanal  NAD
   H2O + NAD+ + Propanal -> 2 H+ + NADH + Propionate (n-C3:0)  (cytosol)
   Genes: WP_051668296.1

2. Aldehyde dehydrogenase  aminoacetaldehyde  NAD
   H2O + NAD+ + Aminoacetaldehyde -> Glycine + H+ + NADH  (cytosol)
   Genes: WP_051668296.1

3. Aldehyde dehydrogenase  hexanal  NAD, EC 1.2.1.3, 1.2.1.36, 1.2.1.48
   H2O + NAD+ + Hexanal -> 2 H+ + Hexanoate (n-C6:0) + NADH  (cytosol)
   Genes: WP_051668296.1

4. FORAMD, EC 3.5.1.49
   H2O + Formamide -> Formate + Ammonium  (cytosol)
   Genes: WP_029478169.1

5. Inositol catabolic reactions  lumped
   ATP + 2-Inosose -> ADP + Dihydroxyacetone phosphate + 2 H+ + Malonate semialdehyde  (cytosol)

6. Maltodextrin glucosidase  dextrin
   2 H2O + Dextrin -> 2 D-Glucose  (cytosol)
   Genes: WP_029479225.1

7. Salicin 6 phosphate glucohydrolase, EC 3.2.1.86
   H2O + Salicin 6-phosphate -> D-Glucose 6-phosphate + 2 Hydroxymethyl phenol  (cytosol)
   Genes: WP_029477092.1 or WP_084148007.1

Genes: WP_051668296.1, WP_029478169.1, WP_029479225.1, WP_029477092.1, WP_084148007.1

Subsystem: Carbohydrates and related molecules